Organism: Taibaiella chishuiensis. Proteins placed by automatic annotation (unreviewed entries).

Sub-pathway: glycine from L-serine
Step 1 of 1: glycine hydroxymethyltransferase (EC 2.1.2.1). Genes: glyA (B0I18_10396, A0A2P8D5P5)
  (6R)-5,10-methylene-5,6,7,8-tetrahydrofolate + glycine + H2O = (6S)-5,6,7,8-tetrahydrofolate + L-serine [RHEA:15481]

Pathway: glycine biosynthesis (amino-acid biosynthesis) in Taibaiella chishuiensis.
